# Pyrimidine metabolism - Nocardia wallacei
KEGG pathway nwl00240
Organism: Nocardia wallacei (Prokaryotes > Bacteria > Actinomycetota > Nocardia)
Genes are placed on KEGG's reference pathway by orthology. The organism may not use every step.
Class: Metabolism > Nucleotide metabolism

[Pyrimidine deoxyribonucleotide biosynthesis, UDP => dTTP (module M00938, complete in this genome)]
(1) UDP => dUDP. dUDP + Thioredoxin disulfide + H2O <=> Thioredoxin + UDP (R02018, EC 1.17.4.1). Catalysed by ribonucleoside-diphosphate reductase alpha chain: nrdE2 (NWFMUON74_19110); ribonucleoside-diphosphate reductase beta chain: NWFMUON74_19170, nrdF1 (NWFMUON74_67730).
(2) dUDP <=> dUTP. ATP + dUDP <=> ADP + dUTP (R02331, EC 2.7.4.6). Catalysed by nucleoside-diphosphate kinase: ndk (NWFMUON74_54550).
(3) dUTP => dUMP. dUTP + H2O <=> dUMP + Diphosphate (R02100, EC 3.6.1.23). Catalysed by dUTP diphosphatase: dut (NWFMUON74_25230).
(4) dUMP => dTMP. dUMP + 5,10-Methylenetetrahydrofolate <=> Dihydrofolate + dTMP (R02101, EC 2.1.1.45). Catalysed by thymidylate synthase: thyA (NWFMUON74_63850).
(5) dTMP => dTDP. ATP + dTMP <=> ADP + dTDP (R02094, EC 2.7.4.9). Catalysed by dTMP kinase: tmk (NWFMUON74_13540), NWFMUON74_39630.
(6) dTDP <=> dTTP. ATP + dTDP <=> ADP + dTTP (R02093, EC 2.7.4.6). Catalysed by nucleoside-diphosphate kinase: ndk.

[Pyrimidine ribonucleotide biosynthesis, UMP => UDP/UTP,CDP/CTP (module M00052, complete in this genome)]
(1) UMP <=> UDP. ATP + UMP <=> ADP + UDP (R00158, EC 2.7.4.22). Catalysed by uridylate kinase: pyrH (NWFMUON74_21810).
(2) UDP <=> UTP. ATP + UDP <=> ADP + UTP (R00156, EC 2.7.4.6). Catalysed by nucleoside-diphosphate kinase: ndk.
(3) UTP => CTP. ATP + UTP + Ammonia <=> ADP + Orthophosphate + CTP (R00571, EC 6.3.4.2). Catalysed by CTP synthase: pyrG (NWFMUON74_45840). Alternatively: ATP + UTP + L-Glutamine + H2O <=> ADP + Orthophosphate + CTP + L-Glutamate (R00573, EC 6.3.4.2). Catalysed by CTP synthase: pyrG.
(4) CTP <=> CDP. ATP + CDP <=> ADP + CTP (R00570, EC 2.7.4.6). Catalysed by nucleoside-diphosphate kinase: ndk.

[Deoxyribonucleotide biosynthesis, ADP/GDP/CDP/UDP => dATP/dGTP/dCTP/dUTP (module M00053, complete in this genome)]
(1) ADP => dADP. dADP + Thioredoxin disulfide + H2O <=> Thioredoxin + ADP (R02017, EC 1.17.4.1). Catalysed by ribonucleoside-diphosphate reductase alpha chain: nrdE2; ribonucleoside-diphosphate reductase beta chain: NWFMUON74_19170, nrdF1.
(2) dADP => dATP. ATP + dADP <=> ADP + dATP (R01137, EC 2.7.4.6). Catalysed by nucleoside-diphosphate kinase: ndk.
(3) New starting compound: GDP => dGDP. dGDP + Thioredoxin disulfide + H2O <=> GDP + Thioredoxin (R02019, EC 1.17.4.1). Catalysed by ribonucleoside-diphosphate reductase alpha chain: nrdE2; ribonucleoside-diphosphate reductase beta chain: NWFMUON74_19170, nrdF1.
(4) dGDP => dGTP. ATP + dGDP <=> ADP + dGTP (R01857, EC 2.7.4.6). Catalysed by nucleoside-diphosphate kinase: ndk.
(5) New starting compound: CDP => dCDP. dCDP + Thioredoxin disulfide + H2O <=> Thioredoxin + CDP (R02024, EC 1.17.4.1). Catalysed by ribonucleoside-diphosphate reductase alpha chain: nrdE2; ribonucleoside-diphosphate reductase beta chain: NWFMUON74_19170, nrdF1.
(6) dCDP <=> dCTP. ATP + dCDP <=> ADP + dCTP (R02326, EC 2.7.4.6). Catalysed by nucleoside-diphosphate kinase: ndk.
(7) New starting compound: UDP => dUDP. Reaction R02018 (nrdE2, NWFMUON74_19170, nrdF1), as in step 1 of module M00938.
(8) dUDP <=> dUTP. Reaction R02331 (ndk), as in step 2 of module M00938.

[De novo pyrimidine biosynthesis, glutamine (+ PRPP) => UMP (module M00051, partly present)]
(1) L-Glutamine => Carbamoyl phosphate. 2 ATP + L-Glutamine + HCO3- + H2O <=> 2 ADP + Orthophosphate + L-Glutamate + Carbamoyl phosphate (R00575, EC 6.3.5.5). Catalysed by carbamoyl-phosphate synthase large subunit: carB (NWFMUON74_30230); carbamoyl-phosphate synthase small subunit: carA (NWFMUON74_30220).
(2) Carbamoyl phosphate => N-Carbamoyl-L-aspartate. Carbamoyl phosphate + L-Aspartate <=> Orthophosphate + N-Carbamoyl-L-aspartate (R01397, EC 2.1.3.2). Catalysed by aspartate carbamoyltransferase catalytic subunit: pyrB (NWFMUON74_30190).
(3) N-Carbamoyl-L-aspartate <=> (S)-Dihydroorotate. (S)-Dihydroorotate + H2O <=> N-Carbamoyl-L-aspartate (R01993, EC 3.5.2.3). Catalysed by dihydroorotase: pyrC (NWFMUON74_30200).
(4) (S)-Dihydroorotate <=> Orotate. (S)-Dihydroorotate + Quinone <=> Orotate + Hydroquinone (R01868, EC 1.3.5.2). Catalysed by dihydroorotate dehydrogenase: pyrD (NWFMUON74_33250).
(5) Orotate + 5-Phospho-alpha-D-ribose 1-diphosphate <=> Orotidine 5'-phosphate. Orotidine 5'-phosphate + Diphosphate <=> Orotate + 5-Phospho-alpha-D-ribose 1-diphosphate (R01870, EC 2.4.2.10). Catalysed by orotate phosphoribosyltransferase: pyrE (NWFMUON74_68110).
(6) Orotidine 5'-phosphate => UMP. Orotidine 5'-phosphate <=> UMP + CO2 (R00965, EC 4.1.1.23). Catalysed by orotidine-5'-phosphate decarboxylase: pyrF (NWFMUON74_30250).

[Further reactions]
  (Z)-3-Ureidoacrylate peracid => (Z)-3-Peroxyaminoacrylate. (Z)-3-Ureidoacrylate peracid + H2O <=> (Z)-3-Peroxyaminoacrylate + Carbamate (R09947, EC 3.5.1.110). Catalysed by ureidoacrylate peracid hydrolase: rutB (NWFMUON74_25800).
  Uracil => UMP. UMP + Diphosphate <=> Uracil + 5-Phospho-alpha-D-ribose 1-diphosphate (R00966, EC 2.4.2.9). Catalysed by uracil phosphoribosyltransferase: upp (NWFMUON74_60860); pyrimidine operon attenuation protein / uracil phosphoribosyltransferase: pyrR (NWFMUON74_30180).
  UMP => Uridine. UMP + H2O <=> Uridine + Orthophosphate (R00963, EC 3.1.3.5). Catalysed by 5'-nucleotidase: NWFMUON74_42620; 5'-nucleotidase: nagD (NWFMUON74_67700).
  dUMP => dUDP. ATP + dUMP <=> ADP + dUDP (R02098, EC 2.7.4.9). Catalysed by dTMP kinase: tmk, NWFMUON74_39630.
  dUMP => Deoxyuridine. dUMP + H2O <=> Deoxyuridine + Orthophosphate (R02102, EC 3.1.3.5). Catalysed by 5'-nucleotidase: NWFMUON74_42620; 5'-nucleotidase: nagD.
  Deoxyuridine <=> Uracil. Deoxyuridine + Orthophosphate <=> Uracil + 2-Deoxy-D-ribose 1-phosphate (R02484, EC 2.4.2.4). Catalysed by thymidine phosphorylase: deoA (NWFMUON74_60960).
  dTMP => Thymidine. dTMP + H2O <=> Thymidine + Orthophosphate (R01569, EC 3.1.3.5). Catalysed by 5'-nucleotidase: NWFMUON74_42620; 5'-nucleotidase: nagD.
  Thymidine <=> Thymine + 2-Deoxy-D-ribose 1-phosphate. Thymidine + Orthophosphate <=> Thymine + 2-Deoxy-D-ribose 1-phosphate (R01570, EC 2.4.2.4). Catalysed by thymidine phosphorylase: deoA.
  dTTP => dTMP. dTTP + H2O <=> dTMP + Diphosphate (R11323, EC 3.6.1.9, 3.6.1.-). Catalysed by nucleoside triphosphate diphosphatase: NWFMUON74_10320; nucleoside triphosphate pyrophosphatase: NWFMUON74_60570.
  Ureidoacrylate => Aminoacrylate + Carbamate. Ureidoacrylate + H2O <=> Aminoacrylate + Carbamate (R09980, EC 3.5.1.110). Catalysed by ureidoacrylate peracid hydrolase: rutB.
  UTP => UMP. UTP + H2O <=> UMP + Diphosphate (R00662, EC 3.6.1.9, 3.6.1.-). Catalysed by nucleoside triphosphate diphosphatase: NWFMUON74_10320; nucleoside triphosphate pyrophosphatase: NWFMUON74_60570.
  CTP => CMP. CTP + H2O <=> CMP + Diphosphate (R00515, EC 3.6.1.9, 3.6.1.-). Catalysed by nucleoside triphosphate diphosphatase: NWFMUON74_10320; nucleoside triphosphate pyrophosphatase: NWFMUON74_60570.
  CMP => Cytidine. CMP + H2O <=> Cytidine + Orthophosphate (R00511, EC 3.1.3.5). Catalysed by 5'-nucleotidase: NWFMUON74_42620; 5'-nucleotidase: nagD.
  CMP <=> CDP. ATP + CMP <=> ADP + CDP (R00512, EC 2.7.4.25). Catalysed by CMP/dCMP kinase: cmk (NWFMUON74_45740).
  dCMP => Deoxycytidine. dCMP + H2O <=> Deoxycytidine + Orthophosphate (R01664, EC 3.1.3.5). Catalysed by 5'-nucleotidase: NWFMUON74_42620; 5'-nucleotidase: nagD.
  dCMP <=> dCDP. ATP + dCMP <=> ADP + dCDP (R01665, EC 2.7.4.25). Catalysed by CMP/dCMP kinase: cmk.
  2'-Deoxy-5-hydroxymethylcytidine-5'-diphosphate => 2'-Deoxy-5-hydroxymethylcytidine-5'-triphosphate. 2'-Deoxy-5-hydroxymethylcytidine-5'-diphosphate + ATP <=> 2'-Deoxy-5-hydroxymethylcytidine-5'-triphosphate + ADP (R00139, EC 2.7.4.6). Catalysed by nucleoside-diphosphate kinase: ndk.
  Deoxycytidine => Deoxyuridine. Deoxycytidine + H2O <=> Deoxyuridine + Ammonia (R02485, EC 3.5.4.5). Catalysed by cytidine deaminase: NWFMUON74_60970.
  dCTP => dUTP. dCTP + H2O <=> dUTP + Ammonia (R02325, EC 3.5.4.13). Catalysed by dCTP deaminase: dcd (NWFMUON74_68530).
  Cytidine => Uridine. Cytidine + H2O <=> Uridine + Ammonia (R01878, EC 3.5.4.5). Catalysed by cytidine deaminase: NWFMUON74_60970.

[Modules complete in this genome]
  Pyrimidine ribonucleotide biosynthesis, UMP => UDP/UTP,CDP/CTP (M00052)
  Deoxyribonucleotide biosynthesis, ADP/GDP/CDP/UDP => dATP/dGTP/dCTP/dUTP (M00053)
  Pyrimidine deoxyribonucleotide biosynthesis, UDP => dTTP (M00938)
